Organism: Brooklawnia sp. SH051, genome GCF_030297015.1 (Actinomycetota); 2 of 12 orthologous groups of one pathway present.

- ThiF, Molybdopterin biosynthesis adenylyltransferase (COG0476; EC 2.7.7.80): QUE25_RS08840 (WP_286264136.1, 404 aa), QUE25_RS10290 (WP_286264678.1, 486 aa)
- MoeA, Molybdopterin Mo-transferase (COG0303; EC 2.10.1.1): QUE25_RS08550 (WP_286264026.1, 421 aa)
Not found in this genome: ModA (COG0725), ModB (COG4149), ModC (COG4148), MoaA (COG2896), MoaC (COG0315), MoaE (COG0314), MoaD (COG1977), MobA (COG0746), MobB (COG1763), MoaB (COG0521)

Pathway or system: Molybdopterin biosynthesis.
